Organism: Mycolicibacterium elephantis DSM 44368. Proteins placed by automatic annotation (unreviewed entries).

Sub-pathway: D-glyceraldehyde 3-phosphate and glycerone phosphate from D-glucose
Step 2 of 4: glucose-6-phosphate isomerase (EC 5.3.1.9). Genes: pgi (MELE44368_16990, A0A439DVH7)
  alpha-D-glucose 6-phosphate = beta-D-fructose 6-phosphate [RHEA:11816]
Step 3 of 4: 6-phosphofructokinase (EC 2.7.1.11). Genes: MELE44368_03050 (A0A439DV95)
  beta-D-fructose 6-phosphate + ATP = beta-D-fructose 1,6-bisphosphate + ADP + H(+) [RHEA:16109]
Step 3 of 4: 6-phosphofructokinase (EC 2.7.1.11); tagatose-6-phosphate kinase (EC 2.7.1.144). Genes: pfkA (MELE44368_20825, A0A439DT13)
  beta-D-fructose 6-phosphate + ATP = beta-D-fructose 1,6-bisphosphate + ADP + H(+) [RHEA:16109]
  D-tagatofuranose 6-phosphate + ATP = D-tagatofuranose 1,6-bisphosphate + ADP + H(+) [RHEA:12420]

Sub-pathway: D-glyceraldehyde 3-phosphate from glycerone phosphate
Step 1 of 1: triose-phosphate isomerase (EC 5.3.1.1). Genes: tpiA (MELE44368_09395, A0A439DL13)
  D-glyceraldehyde 3-phosphate = dihydroxyacetone phosphate [RHEA:18585]

Sub-pathway: pyruvate from D-glyceraldehyde 3-phosphate
Step 2 of 5: phosphoglycerate kinase (EC 2.7.2.3). Genes: pgk (MELE44368_09400, A0A439DL02)
  (2R)-3-phosphoglycerate + ATP = (2R)-3-phospho-glyceroyl phosphate + ADP [RHEA:14801]
Step 3 of 5: phosphoglycerate mutase (2,3-diphosphoglycerate-dependent) (EC 5.4.2.11); phosphoglycerate mutase (2,3-diphosphoglycerate-independent) (EC 5.4.2.12). Genes: gpmA (MELE44368_26205, A0A439DNT0)
  (2R)-2-phosphoglycerate = (2R)-3-phosphoglycerate [RHEA:15901]
Step 4 of 5: phosphopyruvate hydratase (EC 4.2.1.11). Genes: eno (MELE44368_08470, A0A439DMK8)
  (2R)-2-phosphoglycerate = phosphoenolpyruvate + H2O [RHEA:10164]
Step 5 of 5: pyruvate kinase (EC 2.7.1.40). Genes: MELE44368_05150 (A0A439DPM1)
  pyruvate + ATP = phosphoenolpyruvate + ADP + H(+) [RHEA:18157]

Not placed at a step:
Other members. Genes: MELE44368_05370 (A0A439DPN0)

Pathway: glycolysis (carbohydrate degradation) in Mycolicibacterium elephantis DSM 44368.
